Pathway: Lipoic acid metabolism - Rubinisphaera brasiliensis
KEGG pathway pbs00785
Organism: Rubinisphaera brasiliensis (Prokaryotes > Bacteria > Planctomycetota > Rubinisphaera)
The steps and any description are KEGG's general ones. This genome's genes are matched to them by orthology.
Class: Metabolism > Metabolism of cofactors and vitamins

[Pyruvate oxidation, pyruvate => acetyl-CoA (module M00307, complete in this genome)]
Step 1: Pyruvate + Thiamin diphosphate => 2-(alpha-Hydroxyethyl)thiamine diphosphate. Pyruvate + Thiamin diphosphate <=> 2-(alpha-Hydroxyethyl)thiamine diphosphate + CO2 (R00014, EC 1.2.4.1). Catalysed by pyruvate dehydrogenase E1 component: Plabr_4532.
Step 2: 2-(alpha-Hydroxyethyl)thiamine diphosphate + Enzyme N6-(lipoyl)lysine <=> [Dihydrolipoyllysine-residue acetyltransferase] S-acetyldihydrolipoyllysine + Thiamin diphosphate (R03270, EC 1.2.4.1). Catalysed by pyruvate dehydrogenase E1 component: Plabr_4532.
Step 3: [Dihydrolipoyllysine-residue acetyltransferase] S-acetyldihydrolipoyllysine => Acetyl-CoA + Enzyme N6-(dihydrolipoyl)lysine. Acetyl-CoA + Enzyme N6-(dihydrolipoyl)lysine <=> CoA + [Dihydrolipoyllysine-residue acetyltransferase] S-acetyldihydrolipoyllysine (R02569, EC 2.3.1.12). Catalysed by pyruvate dehydrogenase E2 component (dihydrolipoyllysine-residue acetyltransferase): Plabr_4533.
Alternative to steps 1-3: Pyruvate => Acetyl-CoA. Pyruvate + CoA + NAD+ <=> Acetyl-CoA + CO2 + NADH + H+ (R00209, EC 1.2.1.104). Catalysed by pyruvate dehydrogenase E1 component: Plabr_4532; dihydrolipoyl dehydrogenase: Plabr_0429, Plabr_4534; pyruvate dehydrogenase E2 component (dihydrolipoyllysine-residue acetyltransferase): Plabr_4533.
Step 4: Enzyme N6-(dihydrolipoyl)lysine <=> Enzyme N6-(lipoyl)lysine. Enzyme N6-(dihydrolipoyl)lysine + NAD+ <=> Enzyme N6-(lipoyl)lysine + NADH + H+ (R07618, EC 1.8.1.4). Catalysed by dihydrolipoyl dehydrogenase: Plabr_0429, Plabr_4534.

[Lipoic acid biosynthesis, plants and bacteria, octanoyl-ACP => dihydrolipoyl-E2/H (module M00881, complete in this genome)]
Step 1: Octanoyl-[acp] => [Lipoyl-carrier protein E2]-N6-octanoyl-L-lysine. Octanoyl-[acp] + Lipoyl-carrier protein E2 <=> [Lipoyl-carrier protein E2]-N6-octanoyl-L-lysine + Acyl-carrier protein (R12427, EC 2.3.1.181). Catalysed by lipoyl(octanoyl) transferase: Plabr_1802.
Step 2: [Lipoyl-carrier protein E2]-N6-octanoyl-L-lysine => Enzyme N6-(dihydrolipoyl)lysine. [Lipoyl-carrier protein E2]-N6-octanoyl-L-lysine + [Fe-S] cluster scaffold protein carrying a [4Fe-4S]2+ cluster + 2 S-Adenosyl-L-methionine + 2 Reduced [2Fe-2S] ferredoxin + 8 H+ <=> Enzyme N6-(dihydrolipoyl)lysine + [Fe-S] cluster scaffold protein + 2 Hydrogen sulfide + 4 Fe2+ + 2 L-Methionine + 2 5'-Deoxyadenosine + 2 Oxidized [2Fe-2S] ferredoxin (R12423, EC 2.8.1.8). Catalysed by lipoyl synthase: Plabr_1803.
Step 3: From the substrate of step 1: Octanoyl-[acp] => [Glycine cleavage system H]-N6-octanoyl-L-lysine. Octanoyl-[acp] + Glycine cleavage system H <=> [Glycine cleavage system H]-N6-octanoyl-L-lysine + Acyl-carrier protein (R12428, EC 2.3.1.181). Catalysed by lipoyl(octanoyl) transferase: Plabr_1802; lipoyl(octanoyl) transferase: Plabr_1994.
Step 4: [Glycine cleavage system H]-N6-octanoyl-L-lysine => Dihydrolipoylprotein. [Glycine cleavage system H]-N6-octanoyl-L-lysine + [Fe-S] cluster scaffold protein carrying a [4Fe-4S]2+ cluster + 2 S-Adenosyl-L-methionine + 2 Reduced [2Fe-2S] ferredoxin + 8 H+ <=> Dihydrolipoylprotein + [Fe-S] cluster scaffold protein + 2 Hydrogen sulfide + 4 Fe2+ + 2 L-Methionine + 2 5'-Deoxyadenosine + 2 Oxidized [2Fe-2S] ferredoxin (R12424, EC 2.8.1.8). Catalysed by lipoyl synthase: Plabr_1803.

[Glycine cleavage system (module M00621, complete in this genome)]
Step 1: Glycine + Lipoylprotein <=> [Protein]-S8-aminomethyldihydrolipoyllysine + CO2 (R03425, EC 1.4.4.2). Catalysed by glycine cleavage system P protein (glycine dehydrogenase) subunit 1: Plabr_1996; glycine cleavage system P protein (glycine dehydrogenase) subunit 2: Plabr_1995.
Step 2: [Protein]-S8-aminomethyldihydrolipoyllysine + Tetrahydrofolate <=> Dihydrolipoylprotein + 5,10-Methylenetetrahydrofolate + Ammonia (R04125, EC 2.1.2.10). Catalysed by glycine cleavage system T protein (aminomethyltransferase): Plabr_2862.
Step 3: Dihydrolipoylprotein <=> Lipoylprotein. Dihydrolipoylprotein + NAD+ <=> Lipoylprotein + NADH + H+ (R03815, EC 1.8.1.4). Catalysed by dihydrolipoyl dehydrogenase: Plabr_0429, Plabr_4534.
Step 4: From the substrate of step 2: Glycine + Tetrahydrofolate => Ammonia + 5,10-Methylenetetrahydrofolate. Glycine + Tetrahydrofolate + NAD+ <=> 5,10-Methylenetetrahydrofolate + Ammonia + CO2 + NADH + H+ (R01221, EC 1.4.1.27). Catalysed by glycine cleavage system P protein (glycine dehydrogenase) subunit 1: Plabr_1996; glycine cleavage system P protein (glycine dehydrogenase) subunit 2: Plabr_1995; dihydrolipoyl dehydrogenase: Plabr_0429, Plabr_4534; glycine cleavage system T protein (aminomethyltransferase): Plabr_2862; glycine cleavage system H protein: Plabr_0013, Plabr_1997.

[Further reactions]
2-Oxoglutarate + Thiamin diphosphate => 3-Carboxy-1-hydroxypropyl-ThPP. 2-Oxoglutarate + Thiamin diphosphate <=> 3-Carboxy-1-hydroxypropyl-ThPP + CO2 (R00621, EC 1.2.4.2). Catalysed by 2-oxoglutarate dehydrogenase E1 component: Plabr_0782.
3-Carboxy-1-hydroxypropyl-ThPP + Enzyme N6-(lipoyl)lysine <=> [Dihydrolipoyllysine-residue succinyltransferase] S-succinyldihydrolipoyllysine + Thiamin diphosphate (R03316, EC 1.2.4.2). Catalysed by 2-oxoglutarate dehydrogenase E1 component: Plabr_0782.
[Dihydrolipoyllysine-residue succinyltransferase] S-glutaryldihydrolipoyllysine => Enzyme N6-(dihydrolipoyl)lysine + Glutaryl-CoA. Glutaryl-CoA + Enzyme N6-(dihydrolipoyl)lysine <=> CoA + [Dihydrolipoyllysine-residue succinyltransferase] S-glutaryldihydrolipoyllysine (R02571, EC 2.3.1.61). Catalysed by 2-oxoglutarate dehydrogenase E2 component (dihydrolipoamide succinyltransferase): Plabr_0430.
[Dihydrolipoyllysine-residue succinyltransferase] S-succinyldihydrolipoyllysine => Succinyl-CoA + Enzyme N6-(dihydrolipoyl)lysine. Succinyl-CoA + Enzyme N6-(dihydrolipoyl)lysine <=> CoA + [Dihydrolipoyllysine-residue succinyltransferase] S-succinyldihydrolipoyllysine (R02570, EC 2.3.1.61). Catalysed by 2-oxoglutarate dehydrogenase E2 component (dihydrolipoamide succinyltransferase): Plabr_0430.

[Modules complete in this genome]
Glycine cleavage system (M00621)
Pyruvate oxidation, pyruvate => acetyl-CoA (M00307)
Lipoic acid biosynthesis, plants and bacteria, octanoyl-ACP => dihydrolipoyl-E2/H (M00881)
